Organism: Physcomitrium patens
Source: MapMan bin assignment (MapMan store resource 542)

Voltage-gated anion channel (3):
pp3c9_21110v3.1, pp3c15_9100v3.1, pp3c10_18660v3.1

Outer membrane porin (2):
pp3c16_8850v3.1, pp3c5_19490v3.1

Outer membrane porin (1):
pp3c1_37080v3.1

Outer membrane porin (2):
pp3c15_24440v3.1, pp3c9_25170v3.1

Outer membrane porin (2):
pp3c3_3220v3.1, pp3c26_11540v3.1

Outer membrane porin (2):
pp3c4_23000v3.1, pp3c26_2720v3.1

MapMan bin: Solute transport > porins
Identifier: 24.4
Parent bin: Solute transport
Child terms with annotated genes: Solute transport > porins > voltage-gated anion channel (VDAC) (3); Solute transport > porins > outer membrane porin (OEP21) (2); Solute transport > porins > outer membrane porin (OEP23) (1); Solute transport > porins > outer membrane porin (OEP24) (2); Solute transport > porins > outer membrane porin (OEP37) (2); Solute transport > porins > outer membrane porin (OEP40) (2)
